Cc2d1a
Organism: Rattus norvegicus (translated from human by orthology)
Identifier: Q66HA5
Protein name: Coiled-coil and C2 domain-containing protein 1A

Regulation collected from pathway and interaction resources:
Cdk1 (Cyclin-dependent kinase 1) activates Cc2d1a [SIGNOR, dbPTM; PMID 20171170, 16964243, 18220336, 19413330]
Cdk2 acts on Cc2d1a [HPRD, PhosphoSite, iPTMnet, phosphoELM; PMID 20171170]
Signalling regulators without a cited paper, each activates Cc2d1a: Csnk1g2, Nek3 [PhosphoNetworks, Wang]; Npr2 [Wang]
Phosphorylation at Ser209 by Cdk1 [SIGNOR, dbPTM; PMID 20171170, 16964243, 18220336, 19413330]; Ccnb1 [SIGNOR; PMID 20171170]; Cdk2 [HPRD, PhosphoSite, phosphoELM]
Binding partners, no direction known: Chmp4b [HINT, IntAct, Lit-BM-17; PMID 16730941, 26496610, 35271311]; Egfr [NetPath, SPIKE; PMID 18662999]; Pdpk1 [NetPath, SPIKE; PMID 18662999]